Organism: Homo sapiens

Components:
1. SH2D1B (SH2 domain-containing protein 1B, UniProt O14796)
2. SEMA7A (Semaphorin-7A, UniProt O75326)
3. ND6 (NADH-ubiquinone oxidoreductase chain 6, UniProt P03923)
4. ROR1 (Inactive tyrosine-protein kinase transmembrane receptor ROR1, UniProt Q01973)
5. IGDCC3 (Immunoglobulin superfamily DCC subclass member 3, UniProt Q8IVU1)
6. SECTM1 (Secreted and transmembrane protein 1, UniProt Q8WVN6)
7. CLEC4A (C-type lectin domain family 4 member A, UniProt Q9UMR7)
8. ROBO1 (Roundabout homolog 1, UniProt Q9Y6N7)

hu.MAP: huMAP3_12575.1
Evidence: machine learning method evidence used in automatic assertion (ECO:0008004)

Complex: Predicted complex CLEC4A-IGDCC3-ND6-ROBO1 and others
Complex Portal accession: CPX-10638